Organism: Plantactinospora BB1, genome GCF_003030385.1 (Actinomycetota); 10 of 11 orthologous groups of one pathway present.

- MurA, UDP-N-acetylglucosamine enolpyruvyl transferase (COG0766; EC 2.5.1.7): C6W10_RS23055 (WP_107260432.1, 480 aa), C6W10_RS26905 (WP_234359703.1, 458 aa)
  phosphoenolpyruvate + UDP-N-acetyl-alpha-D-glucosamine = UDP-N-acetyl-3-O-(1-carboxyvinyl)-alpha-D-glucosamine + phosphate
- MurB, UDP-N-acetylmuramate dehydrogenase (COG0812; 1.3.1.98): C6W10_RS08540 (WP_234361665.1, 362 aa)
  UDP-N-acetyl-alpha-D-muramate + NADP(+) = UDP-N-acetyl-3-O-(1-carboxyvinyl)-alpha-D-glucosamine + NADPH + H(+)
- MurC, UDP-N-acetylmuramate-alanine ligase (COG0773; EC 6.3.2.8): C6W10_RS26180 (WP_107261370.1, 504 aa)
  UDP-N-acetyl-alpha-D-muramate + L-alanine + ATP = UDP-N-acetyl-alpha-D-muramoyl-L-alanine + ADP + phosphate + H(+)
- MurD, UDP-N-acetylmuramoylalanine-D-glutamate ligase (COG0771; EC 6.3.2.9): C6W10_RS06560 (WP_107257271.1, 460 aa)
  UDP-N-acetyl-alpha-D-muramoyl-L-alanine + D-glutamate + ATP = UDP-N-acetyl-alpha-D-muramoyl-L-alanyl-D-glutamate + ADP + phosphate + H(+)
- MurE, UDP-N-acetylmuramyl tripeptide synthase (COG0769; EC 6.3.2.13): C6W10_RS16740 (WP_234361811.1, 901 aa), C6W10_RS26205 (WP_107261378.1, 523 aa), C6W10_RS26235 (WP_107264300.1, 415 aa)
  UDP-N-acetyl-alpha-D-muramoyl-L-alanyl-D-glutamate + meso-2,6-diaminopimelate + ATP = UDP-N-acetyl-alpha-D-muramoyl-L-alanyl-gamma-D-glutamyl-meso-2,6-diaminopimelate + ADP + phosphate + H(+)
- MurF, UDP-N-acetylmuramyl pentapeptide synthase (COG0770; EC 6.3.2.10): C6W10_RS26200 (WP_107261376.1, 468 aa)
  UDP-N-acetyl-alpha-D-muramoyl-L-alanyl-gamma-D-glutamyl-L-lysine + D-alanyl-D-alanine + ATP = UDP-N-acetyl-alpha-D-muramoyl-L-alanyl-gamma-D-glutamyl-L-lysyl-D-alanyl-D-alanine + ADP + phosphate + H(+)
- Rfe, UDP-N-acetylmuramyl pentapeptide phosphotransferase/UDP-N-acetylglucosamine-1-phosphate transferase (COG0472; EC 2.7.8.13): C6W10_RS26195 (WP_107261374.1, 367 aa)
  UDP-N-acetyl-alpha-D-muramoyl-L-alanyl-gamma-D-glutamyl-L-lysyl-D-alanyl-D-alanine + di-trans,octa-cis-undecaprenyl phosphate = Mur2Ac(oyl-L-Ala-gamma-D-Glu-L-Lys-D-Ala-D-Ala)-di-trans,octa-cis-undecaprenyl diphosphate + UMP
- MurG, UDP-N-acetylglucosamine:LPS N-acetylglucosamine transferase (COG0707; EC 2.4.1.227): C6W10_RS01330 (WP_159104408.1, 495 aa), C6W10_RS26185 (WP_107261372.1, 368 aa)
  Mur2Ac(oyl-L-Ala-gamma-D-Glu-L-Lys-D-Ala-D-Ala)-di-trans,octa-cis-undecaprenyl diphosphate + UDP-N-acetyl-alpha-D-glucosamine = beta-D-GlcNAc-(1->4)-Mur2Ac(oyl-L-Ala-gamma-D-Glu-L-Lys-D-Ala-D-Ala)-di-trans,octa-cis-undecaprenyl diphosphate + UDP + H(+)
- DdlA, D-alanine-D-alanine ligase (COG1181; EC 6.3.2.4): C6W10_RS13715 (WP_107258407.1, 364 aa), C6W10_RS16740 (WP_234361811.1, 901 aa), C6W10_RS17025 (WP_107258922.1, 336 aa), C6W10_RS22415 (WP_199853727.1, 328 aa), C6W10_RS30095 (WP_107264396.1, 343 aa)
  2 D-alanine + ATP = D-alanyl-D-alanine + ADP + phosphate + H(+)
- Alr, Alanine racemase (COG0787; EC 5.1.1.1): C6W10_RS17020 (WP_107264020.1, 380 aa), C6W10_RS22420 (WP_234361384.1, 392 aa), C6W10_RS24265 (WP_107260792.1, 372 aa)
  L-alanine = D-alanine
Not found in this genome: MurI (COG0796)

Pathway or system: Mureine biosynthesis.
